One subsystem of EMBL GEMs Legionella birminghamensis CDC 1407 AL 14, a genome-scale metabolic model of Legionella birminghamensis CDC 1407 AL 14: 4 reactions and 1 gene.
The model file names no subsystems; reactions are grouped by the subsystem or pathway that their identifiers have in BiGG, VMH, KEGG or MetaCyc, so a group may be only a fragment of its pathway.

1. 3-oxoadipate enol-lactone hydrolase, EC 3.1.1.24
   H2O + 5-Oxo-4,5-dihydrofuran-2-acetate -> H+ + 3-Oxoadipate  (cytosol)
   Genes: WP_058522889.1

2. 3-oxoadipate CoA-transferase, EC 2.8.3.6
   Succinyl-CoA + 3-Oxoadipate -> 3-Oxoadipyl-CoA + Succinate  (cytosol)

3. Protocatechuate 3 4 dioxygenase, EC 1.13.11.3
   O2 + 3,4-Dihydroxybenzoate -> 2 H+ + Cis,cis-Butadiene-1,2,4-tricarboxylate  (cytosol)

4. MUCCY kt, EC 5.5.1.2
   H+ + Cis,cis-Butadiene-1,2,4-tricarboxylate -> 4-Carboxymuconolactone  (cytosol)

Subsystem: Aromatic Compounds Degradation, B Ketoadipate pathway